EMBL GEMs Arcanobacterium phocae DSM 10002: Glutamate metabolism
Organism: Arcanobacterium phocae DSM 10002
3 reactions and 1 gene.
The model file names no subsystems; reactions are grouped by the subsystem or pathway that their identifiers have in BiGG, VMH, KEGG or MetaCyc, so a group may be only a fragment of its pathway.

- ATP + L-Glutamate + Ammonium -> ADP + L-Glutamine + H+ + Phosphate in the cytosol. Glutamine synthetase (EC 6.3.1.2), no gene assigned.
- L-Glutamate + H2O + NAD+ -> 2-Oxoglutarate + H+ + NADH + Ammonium in the cytosol. Glutamate dehydrogenase  NAD (EC 1.4.1.4), encoded by gdhA.
- L-Glutamate + H2O + NADP+ <-> 2-Oxoglutarate + H+ + NADPH + Ammonium in the cytosol. Glutamate dehydrogenase (NADP) (EC 1.4.1.4), encoded by gdhA.